Organism: Spirodela polyrhiza
Source: MapMan bin assignment (PLAZA 5.0)

Genes assigned to this bin (1):
- Spipo8G0057900

MapMan bin: Photosynthesis > photophosphorylation > photosystem I > assembly and maintenance > assembly factor (PSA3)
Identifier: 1.1.4.3.8
Parent bin: Photosynthesis > photophosphorylation > photosystem I > assembly and maintenance
